Organism: Elaeis guineensis
Source: MapMan bin assignment (PLAZA 5.0)

Genes assigned to this bin (1):
- p5.00_sc00006_p0173

MapMan bin: RNA processing > RNA 3'-end processing > snRNA maturation > DSP snRNA processing complex > nuclease component CPSF73-I
Identifier: 16.3.2.1.5
Parent bin: RNA processing > RNA 3'-end processing > snRNA maturation > DSP snRNA processing complex
